Vreelandella venusta ABH-602

Carbohydrate-active enzymes of this genome, by CAZy family (locus or protein name [GenBank protein]).
Taxonomy ID: 44935
Lineage: cellular organisms; Bacteria; Pseudomonadati; Pseudomonadota; Gammaproteobacteria; Oceanospirillales; Halomonadaceae; Vreelandella
Glycoside Hydrolases (GH) in 15 proteins; GlycosylTransferases (GT) in 34 proteins; Carbohydrate Esterases (CE) in 3 proteins; Carbohydrate-Binding Modules (CBM) in 5 proteins

GH3 (1): LG301_06840 (NagZ) [XKG89896.1]
GH13 (2): LG301_05920 [XKG89720.1]; LG301_10575 [XKG87471.1]
GH23 (4): LG301_04785 (MltF) [XKG89511.1]; LG301_08785 [XKG87135.1]; LG301_09790 [XKG87326.1]; LG301_02540 (MltF) [XKG89099.1]
GH23+CBM50 (1): LG301_07395 [XKG89995.1]
GH73 (1): LG301_00435 (FlgJ) [XKG88708.1]
GH103 (2): LG301_06360 (MltB) [XKG89805.1]; LG301_10970 [XKG87546.1]
GH186 (1): LG301_03915 [XKG89356.1]
GHnc (1): LG301_14955 [XKG88281.1]
GT2 (9): LG301_00075 [XKG88647.1]; LG301_03910 (MdoH) [XKG89355.1]; LG301_00070 [XKG88646.1]; LG301_08480 [XKG90196.1]; LG301_08465 [XKG90193.1]; LG301_01135 [XKG88841.1]; LG301_13310 [XKG87980.1]; LG301_04290 [XKG89426.1]; LG301_08475 [XKG90195.1]
GT4 (8): LG301_10795 [XKG87513.1]; LG301_01190 [XKG88852.1]; LG301_08235 [XKG90149.1]; LG301_04285 [XKG89425.1]; LG301_10790 [XKG87512.1]; LG301_03880 [XKG89350.1]; LG301_08490 [XKG90198.1]; LG301_10755 [XKG87505.1]
GT4+GT2 (1): LG301_15515 [XKG88389.1]
GT4+GT4+GT4 (1): LG301_10750 [XKG87504.1]
GT9 (2): LG301_00050 (WaaF) [XKG88642.1]; LG301_00085 [XKG88649.1]
GT19 (1): LG301_13410 (LpxB) [XKG88000.1]
GT25 (1): LG301_00060 [XKG88644.1]
GT28 (1): LG301_09485 (MurG) [XKG87269.1]
GT30 (1): LG301_00095 (WaaA) [XKG88651.1]
GT51 (2): LG301_12705 [XKG87867.1]; LG301_11980 (MtgA) [XKG87733.1]
GT81 (1): LG301_10640 [XKG87484.1]
GT84+GH189+GH94 (1): LG301_03610 [XKG89298.1]
GT119 (2): LG301_09490 (FtsW) [XKG87270.1]; LG301_06355 (RodA) [XKG89804.1]
GT121 (2): LG301_10665 [XKG87489.1]; LG301_08560 [XKG90212.1]
CE1 (1): LG301_15425 [XKG88371.1]
CE4 (1): LG301_15330 (PuuE) [XKG88353.1]
CE11 (1): LG301_09455 (LpxC) [XKG87264.1]
CBM50 (3): LG301_09870 [XKG87340.1]; LG301_12120 [XKG87759.1]; LG301_13075 [XKG87933.1]
CBM50+CBM50 (1): LG301_08020 [XKG90109.1]